Sphingolipid metabolism

Organism: Oryza sativa Indica Group
Source: Plant Reactome R-OSI-1119325; GO: sphingolipid metabolic process (GO:0006665)

Inferred computationally, by protein orthology, from the curated rice pathway; names of forms and residue numbers follow that pathway's proteins.

Part of: Fatty acid and lipid metabolism

Steps, following the curated links (steps without a link are placed after those that make their inputs):

(1) Formation of 3-ketosphinganine
Inputs: L-Ser [cytosol] + PALM-CoA [cytosol]
Outputs: 3-ketosphinganine [endoplasmic reticulum membrane] + CO2 [cytosol] + CoA-SH [cytosol]
Catalyst: SPT [endoplasmic reticulum membrane], serine C-palmitoyltransferase activity (EC 2.3.1.50)
Where:
  L-Ser = L-serine zwitterion
  PALM-CoA = palmitoyl-CoA(4-)
  3-ketosphinganine = 3-dehydrosphinganine
  CoA-SH = coenzyme A(4-)
  SPT = any of BGIOSGA035341, BGIOSGA000202, BGIOSGA009243, BGIOSGA011098, BGIOSGA035213, BGIOSGA000201, BGIOSGA000200

(2) Formation of sphinganine
Inputs: 3-ketosphinganine [endoplasmic reticulum membrane] + NADPH [cytosol]
Outputs: SPA [endoplasmic reticulum membrane] + NADP+ [cytosol]
Catalyst: BGIOSGA008878 [endoplasmic reticulum membrane], 3-dehydrosphinganine reductase activity (EC 1.1.1.102)
Where:
  SPA = sphinganine

(3) Formation of SPAP
Inputs: SPA [endoplasmic reticulum membrane] + ATP [cytosol]
Outputs: ADP [cytosol] + SPAP [cytosol]
Catalyst: BGIOSGA000699 [cytosol], sphingosine kinase activity (EC 2.7.1.91)
Where:
  SPAP = sphinganine 1-phosphate(1-)
Leads to: step 4

(4) Formation of phosphoethanolamine
Inputs: SPAP
Outputs: HXAL + PETA
Takes place in: cytosol
Catalyst: BGIOSGA002576 [endoplasmic reticulum membrane], sphinganine-1-phosphate aldolase activity (EC 4.1.2.27)
Where:
  HXAL = hexadecanal
  PETA = O-phosphoethanolamine

(5) Formation of dihydroceramide
Inputs: SPA [endoplasmic reticulum membrane] + LCFA-CoA [cytosol]
Outputs: DHCE [endoplasmic reticulum membrane] + CoA-SH [cytosol]
Catalyst: SAT [endoplasmic reticulum membrane], sphingosine N-acyltransferase activity (EC 2.3.1.24)
Where:
  LCFA-CoA = long-chain fatty acyl-CoA
  DHCE = dihydroceramide
  SAT = any of BGIOSGA011057, BGIOSGA006175, BGIOSGA008969
Leads to: step 8, step 7, step 6

(6) Formation of ceramide 1-phosphate
Inputs: CERA [endoplasmic reticulum membrane] + ATP [cytosol]
Outputs: ADP [cytosol] + C1P [endoplasmic reticulum membrane]
Catalyst: BGIOSGA005910 [cytosol], ceramide kinase activity (EC 2.7.1.138)
Where:
  CERA = N-acylsphingoid
  C1P = N-acylsphingosine 1-phosphate

(7) Formation of phytoceramide
Inputs: O2 [cytosol] + DHCE [endoplasmic reticulum membrane] + NADPH [cytosol]
Outputs: phytoceramide [endoplasmic reticulum membrane] + H2O + NADP+ [cytosol]
Catalyst: FAH [endoplasmic reticulum membrane], fatty acid 2-hydroxylase activity
Where:
  FAH = any of GL1-9, BGIOSGA021322, BGIOSGA009047, BGIOSGA021618, BGIOSGA037844, BGIOSGA013665

(8) Formation of CERA
Inputs: DHCE [endoplasmic reticulum membrane] + O2 [cytosol] + NADPH [cytosol]
Outputs: CERA [endoplasmic reticulum membrane] + H2O + NADP+ [cytosol]
Catalyst: BGIOSGA008691 [endoplasmic reticulum membrane], sphingolipid delta-4 desaturase activity (EC 1.14.19.17)

Members (21): BGIOSGA000200, BGIOSGA000201, BGIOSGA000202, BGIOSGA000699, BGIOSGA002576, BGIOSGA005910, BGIOSGA006175, BGIOSGA008691, BGIOSGA008878, BGIOSGA008969, BGIOSGA009047, BGIOSGA009243, BGIOSGA011057, BGIOSGA011098, BGIOSGA013665, BGIOSGA021322, BGIOSGA021618, BGIOSGA035213, BGIOSGA035341, BGIOSGA037844, GL1-9